Organism: Raphanus raphanistrum
Source: PlantRegMap
Method: promoter scan with the factor's binding motif, no further support

Genes with the motif in their promoter (851):
RrC1552_p5, RrC4126_p2, RrC7450_p1, RrC3372_p1, RrC370_p2, RrC4528_p2, RrC11023_p2, RrC1090_p1, RrC741_p3, RrC13907_p2, RrC8501_p1, RrC1141_p2, RrC4143_p1, RrC3439_p1, RrC3701_p1, RrC9753_p1, RrC206_p6, RrC4223_p2, RrC5584_p2, RrC7832_p1, RrC94_p5, RrC693_p4, RrC7577_p4, RrC6128_p2, RrC8024_p2,
RrC22192_p1, RrC1915_p5, RrC4346_p2, RrC16587_p1, RrC25_p4, RrC3323_p1, RrC10943_p1, RrC7167_p3, RrC4538_p3, RrC1270_p4, RrC371_p8, RrC7931_p1, RrC5212_p2, RrC3500_p3, RrC7500_p2, RrC718_p3, RrC23610_p1, RrC1519_p6, RrC9608_p1, RrC14768_p1, RrC6141_p1, RrC9861_p1, RrC345_p11, RrC22160_p1, RrC1198_p4,
RrC10014_p1, RrC797_p1, RrC5313_p2, RrC15470_p1, RrC20_p8, RrC11430_p1, RrC2172_p3, RrC1130_p3, RrC7928_p2, RrC21565_p1, RrC11231_p1, RrC152_p5, RrC484_p1, RrC6280_p1, RrC2354_p1, RrC784_p7, RrC43_p11, RrC1758_p2, RrC231_p10, RrC974_p4, RrC9021_p1, RrC1627_p4, RrC98_p6, RrC10937_p1, RrC7995_p1,
RrC11681_p1, RrC14_p7, RrC9156_p2, RrC7597_p2, RrC4044_p2, RrC3742_p3, RrC1293_p2, RrC17440_p1, RrC2717_p1, RrC7611_p1, RrC867_p9, RrC8_p2, RrC15111_p2, RrC4499_p2, RrC4447_p1, RrC4334_p3, RrC5771_p1, RrC11899_p2, RrC928_p1, RrC10834_p1, RrC27441_p1, RrC4789_p1, RrC452_p5, RrC3438_p4, RrC10829_p1,
RrC290_p8, RrC3280_p2, RrC5162_p3, RrC1743_p3, RrC1221_p2, RrC10538_p1, RrC44414_p1, RrC3629_p4, RrC2261_p1, RrC13746_p1, RrC17762_p1, RrC292_p7, RrC1520_p4, RrC922_p3, RrC19535_p1, RrC8923_p2, RrC7631_p1, RrC2637_p2, RrC18_p10, RrC1968_p5, RrC11089_p1, RrC6778_p2, RrC6166_p1, RrC32097_p1, RrC2729_p4,
RrC395_p3, RrC4536_p2, RrC1023_p4, RrC2700_p1, RrC30195_p1, RrC5961_p1, RrC8064_p1, RrC205_p9, RrC16924_p1, RrC1472_p1, RrC3458_p3, RrC5206_p1, RrC6133_p3, RrC9509_p2, RrC6457_p1, RrC5212_p1, RrC2875_p2, RrC37_p10, RrC2364_p1, RrC2384_p2, RrC1008_p5, RrC6423_p2, RrC6786_p2, RrC1117_p3, RrC10654_p2,
RrC1472_p2, RrC47021_p1, RrC2119_p2, RrC14587_p1, RrC11899_p1, RrC26095_p1, RrC6068_p2, RrC992_p2, RrC6926_p2, RrC61_p6, RrC4217_p5, RrC9716_p1, RrC85_p8, RrC17472_p3, RrC10890_p1, RrC5087_p1, RrC37_p9, RrC371_p7, RrC3703_p3, RrC30427_p1, RrC19130_p1, RrC10666_p1, RrC1249_p3, RrC2332_p1, RrC16_p12,
RrC1011_p7, RrC529_p8, RrC13308_p1, RrC11798_p2, RrC6318_p3, RrC25_p5, RrC18184_p1, RrC735_p6, RrC2827_p2, RrC337_p1, RrC413_p9, RrC20161_p1, RrC21688_p1, RrC12402_p1, RrC513_p4, RrC2727_p2, RrC6352_p1, RrC1143_p4, RrC574_p4, RrC10019_p1, RrC12580_p1, RrC1464_p4, RrC449_p3, RrC23587_p1, RrC3245_p3,
RrC5385_p1, RrC6933_p3, RrC4_p6, RrC19427_p1, RrC1501_p2, RrC3860_p1, RrC25083_p1, RrC14_p14, RrC28_p3, RrC5473_p3, RrC7228_p2, RrC5399_p1, RrC4272_p2, RrC6606_p2, RrC2544_p3, RrC46542_p1, RrC7995_p2, RrC645_p6, RrC18057_p1, RrC2445_p6, RrC9529_p3, RrC22231_p1, RrC1433_p6, RrC1701_p2, RrC1630_p2,
RrC102_p12, RrC15128_p1, RrC394_p1, RrC6286_p3, RrC5047_p2, RrC38771_p1, RrC4479_p2, RrC3242_p2, RrC394_p8, RrC573_p2, RrC1528_p3, RrC173_p10, RrC278_p2, RrC4767_p2, RrC3124_p2, RrC4892_p1, RrC25447_p1, RrC6068_p1, RrC1243_p4, RrC30_p9, RrC6292_p1, RrC1089_p4, RrC41_p1, RrC10_p1, RrC2634_p3,
RrC12979_p2, RrC7000_p1, RrC1082_p2, RrC6652_p2, RrC5843_p3, RrC127_p1, RrC10922_p1, RrC51078_p1, RrC4634_p1, RrC4119_p2, RrC1375_p3, RrC3482_p1, RrC2773_p3, RrC23296_p1, RrC5866_p2, RrC17432_p1, RrC18404_p1, RrC572_p2, RrC2519_p1, RrC5798_p1, RrC5382_p4, RrC1298_p3, RrC4379_p3, RrC1515_p1, RrC25298_p1,
RrC16769_p1, RrC1588_p6, RrC5_p8, RrC7396_p3, RrC2465_p2, RrC32_p16, RrC321_p3, RrC4799_p3, RrC22627_p1, RrC12232_p1, RrC15402_p2, RrC7647_p1, RrC1001_p1, RrC1212_p2, RrC1364_p1, RrC21279_p1, RrC13566_p1, RrC7100_p1, RrC9537_p1, RrC14459_p1, RrC540_p2, RrC1198_p3, RrC1976_p2, RrC8160_p1, RrC20517_p1,
RrC7510_p2, RrC10047_p1, RrC7400_p1, RrC1695_p1, RrC18375_p1, RrC14130_p1, RrC14168_p2, RrC359_p8, RrC10936_p1, RrC14434_p1, RrC3667_p1, RrC10989_p1, RrC4706_p4, RrC10480_p1, RrC7831_p1, RrC4379_p4, RrC120_p7, RrC682_p1, RrC1318_p3, RrC8124_p2, RrC7465_p2, RrC3826_p4, RrC1071_p4, RrC4835_p3, RrC7326_p1,
RrC6026_p1, RrC7198_p1, RrC588_p3, RrC4850_p3, RrC7795_p1, RrC1935_p4, RrC1200_p4, RrC402_p3, RrC1146_p1, RrC3_p2, RrC1470_p1, RrC238_p2, RrC877_p8, RrC3975_p1, RrC3191_p3, RrC11490_p1, RrC1403_p1, RrC4262_p1, RrC867_p6, RrC2461_p3, RrC252_p5, RrC5185_p1, RrC6819_p2, RrC621_p5, RrC3411_p1,
RrC38182_p1, RrC331_p3, RrC2929_p5, RrC1183_p3, RrC22675_p2, RrC2823_p4, RrC3586_p5, RrC429_p3, RrC3673_p2, RrC6673_p1, RrC6638_p2, RrC5065_p2, RrC6576_p3, RrC5839_p4, RrC2471_p5, RrC11024_p2, RrC1277_p1, RrC82_p13, RrC3470_p1, RrC2907_p2, RrC23_p16, RrC7673_p3, RrC1690_p4, RrC525_p4, RrC18_p11,
RrC982_p5, RrC319_p3, RrC2972_p4, RrC24029_p1, RrC3219_p1, RrC1512_p3, RrC1293_p4, RrC875_p7, RrC3152_p2, RrC11141_p2, RrC1377_p5, RrC2449_p2, RrC291_p6, RrC3286_p2, RrC4_p20, RrC25182_p1, RrC3058_p6, RrC2884_p4, RrC6470_p1, RrC9314_p2, RrC3110_p1, RrC12579_p1, RrC3794_p2, RrC10746_p3, RrC7567_p2,
RrC268_p6, RrC2194_p2, RrC5925_p4, RrC1084_p3, RrC7384_p1, RrC2743_p4, RrC2094_p2, RrC6074_p4, RrC455_p8, RrC3067_p1, RrC4032_p1, RrC14021_p1, RrC6260_p3, RrC3231_p4, RrC6808_p1, RrC4790_p2, RrC1484_p1, RrC4253_p2, RrC4606_p2, RrC24405_p1, RrC3763_p2, RrC106_p10, RrC7816_p1, RrC776_p2, RrC5491_p1,
RrC1034_p9, RrC14909_p1, RrC1841_p1, RrC1227_p4, RrC71_p9, RrC2691_p3, RrC5262_p2, RrC3886_p4, RrC5679_p1, RrC14081_p1, RrC5558_p3, RrC2471_p6, RrC7895_p1, RrC4572_p2, RrC2993_p2, RrC742_p4, RrC1056_p5, RrC5817_p1, RrC2306_p2, RrC4676_p1, RrC2008_p3, RrC285_p3, RrC16767_p1, RrC4447_p4, RrC13509_p3,
RrC53366_p1, RrC18008_p1, RrC912_p3, RrC10637_p1, RrC2884_p3, RrC1436_p3, RrC4936_p2, RrC420_p4, RrC397_p10, RrC17749_p2, RrC3765_p1, RrC6430_p2, RrC21224_p1, RrC155_p2, RrC2476_p1, RrC10657_p1, RrC3707_p2, RrC20065_p1, RrC944_p8, RrC5484_p1, RrC11577_p1, RrC27687_p1, RrC10521_p1, RrC15818_p1, RrC382_p7,
RrC19095_p1, RrC16180_p1, RrC7217_p2, RrC4868_p1, RrC7292_p1, RrC567_p3, RrC6820_p3, RrC3680_p1, RrC7505_p1, RrC2624_p1, RrC1727_p1, RrC48_p16, RrC1473_p5, RrC16091_p2, RrC33_p5, RrC11683_p1, RrC16258_p1, RrC25219_p1, RrC4435_p1, RrC4789_p2, RrC867_p2, RrC10244_p1, RrC737_p9, RrC401_p5, RrC442_p6,
RrC8188_p2, RrC558_p4, RrC6817_p2, RrC23797_p3, RrC98_p7, RrC26366_p1, RrC12665_p1, RrC21094_p1, RrC22305_p1, RrC22186_p1, RrC3886_p1, RrC1783_p3, RrC992_p6, RrC7750_p2, RrC872_p4, RrC5993_p2, RrC2610_p1, RrC2321_p3, RrC1191_p2, RrC2397_p5, RrC429_p7, RrC1328_p4, RrC1107_p2, RrC9352_p1, RrC656_p1,
RrC15039_p1, RrC1317_p1, RrC1924_p1, RrC35957_p1, RrC5544_p2, RrC262_p5, RrC12789_p1, RrC12367_p1, RrC1553_p6, RrC6187_p1, RrC7673_p2, RrC217_p8, RrC397_p9, RrC5178_p3, RrC20015_p1, RrC620_p5, RrC11363_p1, RrC83_p4, RrC2573_p2, RrC7533_p2, RrC3255_p4, RrC4998_p3, RrC378_p5, RrC15796_p1, RrC5120_p3,
RrC912_p4, RrC12147_p1, RrC6403_p2, RrC4702_p1, RrC11155_p1, RrC1096_p4, RrC973_p6, RrC805_p5, RrC1133_p2, RrC2780_p4, RrC1551_p4, RrC6785_p1, RrC165_p8, RrC5831_p1, RrC2759_p1, RrC165_p9, RrC728_p7, RrC5412_p3, RrC7172_p1, RrC162_p8, RrC26720_p1, RrC2157_p2, RrC1686_p6, RrC2773_p4, RrC4233_p4,
RrC1089_p3, RrC9384_p2, RrC1772_p5, RrC1981_p5, RrC13608_p1, RrC3344_p1, RrC355_p2, RrC1913_p3, RrC85_p9, RrC845_p2, RrC8158_p1, RrC7686_p2, RrC6379_p2, RrC18331_p1, RrC1067_p10, RrC5945_p3, RrC617_p3, RrC7370_p1, RrC7036_p1, RrC3514_p1, RrC35996_p1, RrC13412_p1, RrC17191_p1, RrC10279_p1, RrC1084_p4,
RrC2962_p1, RrC5550_p2, RrC3882_p3, RrC277_p5, RrC9710_p2, RrC16929_p2, RrC21148_p1, RrC4995_p2, RrC5716_p2, RrC35594_p1, RrC472_p4, RrC3068_p2, RrC6325_p2, RrC1078_p7, RrC1526_p3, RrC5791_p3, RrC346_p3, RrC2532_p4, RrC28212_p1, RrC5757_p1, RrC1146_p2, RrC28_p2, RrC2972_p5, RrC256_p2, RrC1020_p2,
RrC1733_p1, RrC1880_p1, RrC22568_p1, RrC648_p3, RrC3360_p1, RrC5471_p1, RrC300_p4, RrC1015_p1, RrC8754_p2, RrC3920_p4, RrC3245_p2, RrC12141_p2, RrC5532_p1, RrC1260_p4, RrC25524_p1, RrC3535_p1, RrC1705_p3, RrC10126_p1, RrC46825_p1, RrC4218_p1, RrC18909_p1, RrC2292_p5, RrC541_p6, RrC7881_p1, RrC9550_p1,
RrC4_p11, RrC281_p6, RrC8524_p2, RrC19499_p1, RrC16738_p1, RrC845_p1, RrC13484_p1, RrC6640_p1, RrC14152_p1, RrC1784_p2, RrC1746_p4, RrC19971_p1, RrC3944_p2, RrC31222_p1, RrC3939_p1, RrC4965_p2, RrC2626_p3, RrC32_p15, RrC821_p2, RrC11413_p1, RrC4231_p1, RrC3888_p4, RrC4447_p5, RrC1225_p8, RrC1332_p3,
RrC21465_p1, RrC7782_p1, RrC12527_p1, RrC8754_p1, RrC16192_p1, RrC10096_p3, RrC828_p6, RrC10800_p1, RrC1015_p3, RrC592_p2, RrC21553_p1, RrC11600_p2, RrC2724_p1, RrC518_p4, RrC206_p11, RrC8224_p1, RrC12003_p1, RrC15084_p1, RrC6245_p2, RrC10142_p2, RrC3517_p2, RrC5356_p1, RrC4131_p3, RrC764_p5, RrC6526_p1,
RrC33943_p1, RrC2540_p1, RrC1023_p5, RrC3896_p2, RrC873_p6, RrC10755_p1, RrC4161_p3, RrC8386_p2, RrC8378_p1, RrC4695_p1, RrC248_p1, RrC3407_p2, RrC741_p4, RrC166_p7, RrC810_p2, RrC5112_p1, RrC5178_p4, RrC838_p2, RrC4014_p1, RrC2209_p1, RrC17177_p1, RrC2209_p4, RrC3323_p2, RrC19903_p1, RrC23401_p1,
RrC5358_p2, RrC4723_p2, RrC4827_p1, RrC2853_p1, RrC11223_p1, RrC21540_p2, RrC20702_p1, RrC563_p4, RrC5275_p2, RrC3695_p3, RrC15977_p1, RrC4283_p4, RrC693_p3, RrC2724_p2, RrC1396_p1, RrC1943_p1, RrC2325_p2, RrC4249_p1, RrC11795_p1, RrC13543_p2, RrC11216_p2, RrC6769_p1, RrC3458_p2, RrC304_p4, RrC1063_p2,
RrC558_p3, RrC8950_p1, RrC1311_p3, RrC11712_p2, RrC548_p3, RrC19481_p1, RrC2759_p2, RrC3415_p1, RrC1956_p1, RrC13234_p2, RrC6799_p1, RrC9675_p1, RrC1025_p5, RrC2634_p5, RrC2638_p1, RrC258_p2, RrC7459_p1, RrC5917_p2, RrC15232_p1, RrC25326_p2, RrC291_p7, RrC2366_p3, RrC2044_p2, RrC18429_p1, RrC4901_p1,
RrC11668_p2, RrC620_p2, RrC1112_p4, RrC247_p10, RrC1345_p5, RrC1658_p1, RrC5651_p2, RrC14668_p1, RrC5380_p2, RrC1436_p5, RrC7425_p3, RrC7905_p1, RrC420_p3, RrC8182_p2, RrC4826_p2, RrC4244_p2, RrC8563_p1, RrC2544_p1, RrC2039_p2, RrC360_p1, RrC5505_p1, RrC13154_p2, RrC1200_p3, RrC6098_p2, RrC436_p7,
RrC6314_p2, RrC4786_p2, RrC54_p10, RrC3214_p4, RrC14465_p1, RrC12402_p2, RrC718_p2, RrC4002_p1, RrC74_p2, RrC178_p6, RrC297_p5, RrC22803_p1, RrC3245_p4, RrC11865_p1, RrC9934_p1, RrC94_p9, RrC2186_p3, RrC823_p11, RrC1957_p3, RrC11039_p2, RrC651_p4, RrC90_p6, RrC4752_p1, RrC7181_p1, RrC8309_p2,
RrC2961_p2, RrC2498_p2, RrC2847_p1, RrC9_p14, RrC2090_p4, RrC3549_p2, RrC3283_p2, RrC2416_p1, RrC9987_p1, RrC382_p6, RrC64_p10, RrC4706_p1, RrC196_p1, RrC27727_p1, RrC365_p13, RrC14_p8, RrC3586_p3, RrC11751_p1, RrC2002_p4, RrC18583_p1, RrC5550_p3, RrC10142_p1, RrC14313_p1, RrC353_p1, RrC4750_p2,
RrC14238_p1

Regulon: RrC14967_p1 targets
